Organism: Mimulus guttatus
Source: PlantRegMap
Method: promoter motif matches that lie in conserved elements or pass the FunTFBS conservation filter

Targets with a functional binding site (FunTFBS) (4):
Migut.D01185 Migut.G00515 Migut.I00867 Migut.J01101

Targets with a motif in a conserved element (21):
Migut.A00552, Migut.B00401, Migut.C00603, Migut.D01254, Migut.D01344, Migut.D01384, Migut.D01417, Migut.D01913, Migut.G00962, Migut.H00447, Migut.H02172, Migut.I00030, Migut.I00279, Migut.J00504, Migut.J00787, Migut.K00327, Migut.K00643, Migut.M00635, Migut.M01573, Migut.N00750, Migut.O00139

Regulon: Migut.E00229 targets
